Noc2l
Organism: Mus musculus (translated from human by orthology)
Evidence: text mining, prediction, high-throughput screens or automatic expansion of pathway diagrams; not curated as such by hand
Identifier: Q3UZI6

Text-mined or predicted regulation:
Phosphorylation at Ser26 by Bub1 [PhosphoNetworks]; Dyrk3 [PhosphoNetworks]
Phosphorylation at Ser28 by Bub1 [PhosphoNetworks]; Dyrk3 [PhosphoNetworks]
Phosphorylation at Ser30 by Bub1 [PhosphoNetworks]